Nitrate reduction (assimilation) in Streptomyces curacoi

Class: Nitrogen metabolism. Proteins placed by automatic annotation (unreviewed entries).

Member: assimilatory sulfite reductase (ferredoxin) (EC 1.8.7.1). Genes: AQI70_04125 (A0A124H791)
  hydrogen sulfide + 6 oxidized [2Fe-2S]-[ferredoxin] + 3 H2O = sulfite + 6 reduced [2Fe-2S]-[ferredoxin] + 7 H(+) [RHEA:23132]
